MapMan bin: Protein modification > phosphorylation > protein aspartate phosphatase superfamily > FCP phosphatase families > subcluster I phosphatase
Species: Oryza brachyantha
Database: MapMan bin assignment (PLAZA 5.0)
Identifier: 18.4.26.1.7
Parent bin: Protein modification > phosphorylation > protein aspartate phosphatase superfamily > FCP phosphatase families

Genes assigned to this bin (2):
- LOC102700413 (uncharacterized LOC102700413)
- LOC102713103 (uncharacterized LOC102713103)
